# Solute transport > carrier-mediated transport > MFS superfamily > solute transporter (UNE2)

Organism: Carpinus fangiana
Source: MapMan bin assignment (PLAZA 5.0)

Genes assigned to this bin (4):
- Cfa002677
- Cfa002679
- Cfa004269
- Cfa013625

Identifier: 24.2.2.17
Parent bin: Solute transport > carrier-mediated transport > MFS superfamily
